XMP biosynthesis via de novo pathway in Filifactor alocis ATCC 35896

Class: Purine metabolism. Proteins placed by automatic annotation (unreviewed entries).

Sub-pathway: XMP from IMP
Step 1 of 1: IMP dehydrogenase (EC 1.1.1.205). Genes: guaB (HMPREF0389_01061, D6GQT6)
  IMP + NAD(+) + H2O = XMP + NADH + H(+) [RHEA:11708]
